A KEGG organism pathway
Organism: Flavobacterium kingsejongi (Prokaryotes > Bacteria > Bacteroidota > Flavobacterium)
Projected from a reference pathway through KEGG orthologs, so not all of it need apply to this organism.

[Genes]
- FK004_11325: 30S ribosomal protein S1 [K02945]
- FK004_01930: 30S ribosomal protein S2 [K02967]
- FK004_08745: 30S ribosomal protein S3 [K02982]
- FK004_08840: 30S ribosomal protein S4 [K02986]
- FK004_08800: 30S ribosomal protein S5 [K02988]
- FK004_15960: 30S ribosomal protein S6 [K02990]
- FK004_08700: 30S ribosomal protein S7 [K02992]
- FK004_08785: 30S ribosomal protein S8 [K02994]
- FK004_01925: 30S ribosomal protein S9 [K02996]
- FK004_08710: 30S ribosomal protein S10 [K02946]
- FK004_08835: 30S ribosomal protein S11 [K02948]
- FK004_08695: 30S ribosomal protein S12 [K02950]
- FK004_08830: 30S ribosomal protein S13 [K02952]
- FK004_08780: 30S ribosomal protein S14 [K02954]
- FK004_01030: 30S ribosomal protein S15 [K02956]
- FK004_07055: 30S ribosomal protein S16 [K02959]
- FK004_08760: 30S ribosomal protein S17 [K02961]
- FK004_15955: 30S ribosomal protein S18 [K02963]
- FK004_08735: 30S ribosomal protein S19 [K02965]
- FK004_17155: 30S ribosomal protein S20 [K02968]
- FK004_00175: 30S ribosomal protein S21 [K02970]
- FK004_00120: 50S ribosomal protein L1 [K02863]
- FK004_08730: 50S ribosomal protein L2 [K02886]
- FK004_08715: 50S ribosomal protein L3 [K02906]
- FK004_08720: 50S ribosomal protein L4 [K02926]
- FK004_08775: 50S ribosomal protein L5 [K02931]
- FK004_08790: 50S ribosomal protein L6 [K02933]
- FK004_00110: 50S ribosomal protein L7/L12 [K02935]
- FK004_15950: 50S ribosomal protein L9 [K02939]
- FK004_00115: 50S ribosomal protein L10 [K02864]
- FK004_00125: 50S ribosomal protein L11 [K02867]
- FK004_01920: 50S ribosomal protein L13 [K02871]
- FK004_08765: 50S ribosomal protein L14 [K02874]
- FK004_08810: 50S ribosomal protein L15 [K02876]
- FK004_08750: 50S ribosomal protein L16 [K02878]
- FK004_08850: 50S ribosomal protein L17 [K02879]
- FK004_08795: 50S ribosomal protein L18 [K02881]
- FK004_10765: 50S ribosomal protein L19 [K02884]
- FK004_18455: 50S ribosomal protein L20 [K02887]
- FK004_02195: 50S ribosomal protein L21 [K02888]
- FK004_08740: 50S ribosomal protein L22 [K02890]
- FK004_08725: 50S ribosomal protein L23 [K02892]
- FK004_08770: 50S ribosomal protein L24 [K02895]
- FK004_06205: 50S ribosomal protein L25/general stress protein Ctc [K02897]
- FK004_02190: 50S ribosomal protein L27 [K02899]
- FK004_17355: 50S ribosomal protein L28 [K02902]
- FK004_08755: 50S ribosomal protein L29 [K02904]
- FK004_08805: 50S ribosomal protein L30 [K02907]
- FK004_18975: 50S ribosomal protein L31 [K02909]
- FK004_02765: 50S ribosomal protein L32 [K02911]
- FK004_17350: 50S ribosomal protein L33 [K02913]
- FK004_18910: 50S ribosomal protein L34 [K02914]
- FK004_18450: 50S ribosomal protein L35 [K02916]
- FK004_08825: 50S ribosomal protein L36 [K02919]
- FK004_08080: 16S ribosomal RNA [K01977]
- FK004_10080: 16S ribosomal RNA [K01977]
- FK004_18390: 16S ribosomal RNA [K01977]
- FK004_18435: 16S ribosomal RNA [K01977]
- FK004_05435: 16S ribosomal RNA [K01977]
- FK004_09280: 16S ribosomal RNA [K01977]
- FK004_18420: 23S ribosomal RNA [K01980]
- FK004_18375: 23S ribosomal RNA [K01980]
- FK004_10095: 23S ribosomal RNA [K01980]
- FK004_09295: 23S ribosomal RNA [K01980]
- FK004_08095: 23S ribosomal RNA [K01980]
- FK004_05450: 23S ribosomal RNA [K01980]
- rrf (FK004_05455): 5S ribosomal RNA [K01985]
- rrf (FK004_08100): 5S ribosomal RNA [K01985]
- rrf (FK004_09300): 5S ribosomal RNA [K01985]
- rrf (FK004_18415): 5S ribosomal RNA [K01985]
- rrf (FK004_10100): 5S ribosomal RNA [K01985]
- rrf (FK004_18370): 5S ribosomal RNA [K01985]

The pathway described above: Ribosome - Flavobacterium kingsejongi
KEGG pathway fki03010
Class: Genetic Information Processing > Translation
